5-methoxycarbonylmethyl-2-thiouridine-tRNA biosynthesis in Alternaria arborescens

Class: tRNA modification. Proteins placed by automatic annotation (unreviewed entries).

Member: molybdopterin synthase sulfurtransferase (EC 2.8.1.11); molybdopterin-synthase adenylyltransferase (EC 2.7.7.80). Genes: uba4 (AA0113_g2077, A0A4V1X7Z6)
  [molybdopterin-synthase sulfur-carrier protein]-C-terminal Gly-Gly-AMP + S-sulfanyl-L-cysteinyl-[cysteine desulfurase] + AH2 = [molybdopterin-synthase sulfur-carrier protein]-C-terminal-Gly-aminoethanethioate + L-cysteinyl-[cysteine desulfurase] + A + AMP + 2 H(+) [RHEA:48612]
  [molybdopterin-synthase sulfur-carrier protein]-C-terminal Gly-Gly + ATP + H(+) = [molybdopterin-synthase sulfur-carrier protein]-C-terminal Gly-Gly-AMP + diphosphate [RHEA:43616]
Member: tRNA carboxymethyluridine synthase (EC 2.3.1.311). Genes: AA0113_g3595 (A0A4V1X7F8)
  uridine(34) in tRNA + acetyl-CoA + S-adenosyl-L-methionine + H2O = 5-(carboxymethyl)uridine(34) in tRNA + 5'-deoxyadenosine + L-methionine + CoA + 2 H(+) [RHEA:61020]
Other members. Genes: AA0113_g10110 (A0A4Q4QWP7), AA0113_g7499 (A0A4Q4RRK4), AA0113_g7498 (A0A4Q4RS57), NCS6 (AA0113_g6968, A0A4Q4RSZ4), NCS2 (AA0113_g6603, A0A4Q4RWA6), AA0113_g5231 (A0A4Q4S6V0), AA0113_g3384 (A0A4Q4SHG2), AA0113_g12440 (A0A4V1WXD4)
